# Traes_5BL_DB5410008 targets

Organism: Triticum aestivum
Source: PlantRegMap

Genes with the motif in their promoter (795):
Traes_4AL_5DC5B376E, Traes_5AL_5FB638F5E, Traes_3DS_73A007E8D, TRAES3BF005600040CFD_g, Traes_1BL_74FC9D6D1, Traes_5DL_D0E006EBD, Traes_1DL_0162A6BAC, Traes_4BL_FF651AB7D, Traes_1DS_C5434CCB9, Traes_6DL_BDCC88E10, Traes_1AS_4C784AA40, Traes_7BL_3B3D9DE32, Traes_2AL_A33DAFF98, Traes_5BL_3619A8360, Traes_2AL_E7AE94A37, Traes_4DS_1CF5D9107, Traes_7BL_694F67827, Traes_7DS_8B2BA1741, Traes_4AL_4231650FC, Traes_7AS_1FAD55A2C, Traes_1DS_2CB60CBE8, Traes_1AS_570581E09, Traes_2BS_724E83690, Traes_2BS_7FC94DB4A, Traes_7DS_A6A3547F2,
EPlTAEG00000005314, TRAES3BF089900040CFD_g, EPlTAEG00000006755, Traes_5DL_50C15318E, TRAES3BF060400010CFD_g, Traes_1BL_3CB12266D, EPlTAEG00000009626, Traes_2DS_CC0A98FBC, Traes_1AS_CDD1E3AD2, TRAES3BF267500020CFD_g, Traes_6BS_D2A86152A, EPlTAEG00000004762, TRAES3BF060500080CFD_g, EPlTAEG00000007876, Traes_5DL_268762B41, Traes_2BS_89A3A269B, Traes_3AS_185ADBEFE, Traes_6DS_FC592871B, TRAES3BF024300110CFD_g, Traes_1DL_B7E76AFE6, Traes_4BS_79F360321, TRAES3BF084900030CFD_g, Traes_5DL_4B3DD55DE, Traes_5DL_724E83690, Traes_3AS_5A72CA3A7,
Traes_6DS_E5AE24A15, EPlTAEG00000006888, Traes_6DS_EDAFC791D1, Traes_7DL_4983085A1, Traes_4AL_8E228FA321, Traes_3DL_705CE4B79, Traes_5BL_63BE8E19B, Traes_2AL_D33454518, Traes_5DS_CA7EFFF42, Traes_2BL_568EC47D9, Traes_4AL_E57587E16, Traes_5AL_548B37D21, TRAES3BF105400010CFD_g, Traes_6AL_ADFD5D2E3, TRAES3BF044500010CFD_NCG, Traes_2AL_8EBCC15B6, Traes_1AL_C3A174FCB, Traes_2BL_D825E747B, Traes_1AL_F087F36B6, EPlTAEG00000002330, Traes_1BS_24DBD38A8, TRAES3BF042900020CFD_g, Traes_2BL_8ABEDF0A6, Traes_6AS_A734A794C, Traes_1BS_CE144DF81,
Traes_2AL_FAA384931, Traes_2DL_A7A7BD4F2, Traes_1DS_5615CA520, TRAES3BF053800020CFD_g, Traes_2DL_8732A1C56, Traes_5BL_402FB4A3F, Traes_2AS_2610FD515, Traes_2AL_199388239, Traes_5BL_9B46E6FF8, TRAES3BF026100070CFD_g, Traes_5BL_5AA8C9A44, Traes_6BL_DF5CF76C4, Traes_6AS_013DBE630, Traes_5BS_CEB3782C7, Traes_2DL_BB0277ECD, Traes_5BS_829792FF6, Traes_1BL_57DB0CF30, Traes_6DL_BAD5B9DD2, Traes_5DS_B99228151, EPlTAEG00000006408, Traes_5AL_810B207E1, EPlTAEG00000007276, Traes_6AS_86C19384A, Traes_5BL_AAC9C7238, Traes_7BL_BC001C4AC,
Traes_2AL_100E03B41, TRAES3BF116200010CFD_g, Traes_5BS_A5CE9C06F, Traes_2DL_9BA171704, TRAES3BF077200050CFD_g, Traes_3AL_509408B05, Traes_5BL_670E18DA7, Traes_4DS_52BCA9FCF, Traes_3DL_380A50B32, TRAES3BF054200020CFD_g, Traes_7AS_BAE1C8CEE, Traes_2DL_912473A86, Traes_6DS_9478A0499, Traes_3AL_978349981, TRAES3BF136600090CFD_g, Traes_4AL_AA8D57C84, Traes_1DS_F9ADC72F6, Traes_7DL_C276851A5, Traes_5AL_28CB56861, TRAES3BF010400510CFD_g, Traes_3DL_1BEC82C28, Traes_4AL_5C7A4DA54, Traes_4DL_F376340FA, EPlTAEG00000004462, Traes_6DS_0A63BBC50,
Traes_2BL_5B0DFABAF, TRAES3BF024300130CFD_g, Traes_4DL_74A03B3BE, Traes_6AS_FDF16F4EA, Traes_7DL_85376794B, Traes_7AL_3F55C2BB5, Traes_5DS_8FAA08B51, Traes_1AL_DEB909C21, Traes_4DS_8CDF24CEF, Traes_2DS_10209AF78, Traes_6DL_A07757F7A, Traes_4BS_6BF83E49B, Traes_7DS_C0290B141, Traes_7BL_F5BECBD91, Traes_1BS_29834F374, Traes_4BS_956F5FC60, Traes_7AS_65AAE7F12, Traes_5AL_9C9E55228, Traes_7AS_2E71FF758, EPlTAEG00000002603, Traes_7AL_CFF3BCF85, Traes_2DL_E1D16B3C9, Traes_5BL_2B671FBD2, Traes_7DS_B32CB3150, Traes_5BS_2CA038C03,
Traes_4AS_8610A0310, Traes_7BS_D1C00337F, EPlTAEG00000009620, TRAES3BF102700030CFD_g, Traes_2BL_95A607378, Traes_2DS_59C07BAEE, Traes_6DL_B52A6C84E, TRAES3BF105800010CFD_g, Traes_7DL_EBDA47FAD, EPlTAEG00000003336, Traes_6DS_EDFE62141, Traes_5DL_6F331D85E, Traes_7BL_B6DE07E4C, Traes_7DL_0D3CC900F, Traes_3AL_B0B728BB1, EPlTAEG00000004277, Traes_5AL_9C03C779C, Traes_5DL_33A7BB130, Traes_7BL_F26807B2B, Traes_1DL_2EDA0E317, Traes_7BS_33F1ADDE3, Traes_7BS_8C986FA69, Traes_2AS_1913BF8B3, Traes_4AL_056E0EFEC, Traes_5BL_FCD97AA69,
Traes_1DL_328DCB9EB, Traes_5BL_FFAC25A88, Traes_1AL_C67577AB2, Traes_5DL_B5F3D3279, Traes_2DS_57B8EFA62, Traes_5AS_8525B1B6D, Traes_2BL_E3309CCDA, Traes_5DL_714654FB4, Traes_5DL_DAE4AC5AC, Traes_4DL_5C635C96A, TRAES3BF026200120CFD_g, Traes_5BL_CE7069050, Traes_2BL_36475AF6B, Traes_5BL_7142C0FF7, Traes_5BL_25F079DC2, Traes_7AL_1AE4B1087, EPlTAEG00000006218, Traes_2DL_62B1A4D13, Traes_4AL_1824336B8, TRAES3BF112100010CFD_g, Traes_7BL_E9DD04E3D, Traes_2DL_4483CF89D, TRAES3BF106700030CFD_g, Traes_3AL_288632FF6, Traes_7DL_7EB1FB79D1,
Traes_7DS_3EE1E7974, Traes_7DL_9A5C0D0A4, TRAES3BF171700160CFD_g, Traes_1DS_A8BD91E4A, Traes_6AL_88DE049AB, Traes_4AS_80A9FCCF4, Traes_5BL_0D3F2CF69, TRAES3BF001500020CFD_g, Traes_7AS_8336BE8C1, Traes_1AL_D9422FB50, Traes_7AL_46EA905C1, Traes_3DL_7E0F183DA, Traes_2DL_94F3DAAE6, Traes_2DS_28CBB61DC, Traes_7DL_522AE5DE9, Traes_5DL_B1DDA0330, Traes_6DL_8E776FEBA, Traes_5DL_6AF673654, Traes_1DS_97DDD3DBB, Traes_7DL_1A46C6743, Traes_7DL_CAC00C254, Traes_4DS_A720A8C15, Traes_7DS_649C86819, Traes_7AS_80526B93D, Traes_4BL_EF5208EE8,
Traes_5DL_D041E41AB, Traes_2BS_14D040D89, Traes_7DL_C0E4DB9C0, TRAES3BF109700010CFD_g, Traes_2BS_F1B450FA4, Traes_5BL_95EF673E3, EPlTAEG00000001248, Traes_5AL_A236B0387, Traes_4AL_8E228FA32, Traes_1DS_30B45639C, TRAES3BF075700010CFD_g, Traes_7DS_7DF8AEC05, Traes_4BS_2189209361, TRAES3BF084300010CFD_g, Traes_5BL_3C0CDDC46, Traes_2AL_5B0EC7AC4, Traes_4AL_69CE94C14, Traes_7AS_CA420466A, Traes_7DS_8A1F6BD55, Traes_2BL_07EC87598, TRAES3BF011700090CFD_g, Traes_1AL_F1970FAAB, Traes_5DL_6C7AF6268, Traes_6DS_75148C7DB, Traes_4DS_A9E3D80F8,
Traes_1BL_C77593483, Traes_4BL_6C7DCAB35, Traes_7DS_4DA318C5A, Traes_7AS_8133084E3, Traes_4BL_21D048992, Traes_7BL_3FD0960DE, Traes_4BL_2FE8B04A3, TRAES3BF067100060CFD_g, Traes_7DL_7F2F3A0D5, Traes_2AL_AE2A26BD2, TRAES3BF090400020CFD_g, Traes_2BL_FFF96039E, Traes_4DS_620432A0D, Traes_2BS_136E5BE41, Traes_5AL_4E0638B3E, Traes_4BL_2D32FE93C, Traes_5AL_39516AA8F, Traes_7BS_FB6603A121, EPlTAEG00000004813, Traes_5BL_E2B828DE8, Traes_5BS_334BD1549, TRAES3BF073600080CFD_g, EPlTAEG00000000611, TRAES3BF137900070CFD_g, Traes_1BL_AE37B6C66,
Traes_1AS_06988AF2C, Traes_6AL_6E13BE581, Traes_7DL_572EF99CA, Traes_5BL_456C3408A, Traes_2BL_2B48F410A, Traes_7BL_F590C0638, Traes_7DL_28EDAFCAE, Traes_4AL_C42E5332E, Traes_2BL_C9AE06ABC, Traes_4BL_34AD21A20, Traes_5DL_5E3FB8573, Traes_5AL_F0C18CB44, Traes_5BL_044AAF401, Traes_1DL_7AA35A6F01, Traes_7AS_4DF54F475, Traes_1BL_405FE0DBA, Traes_4BS_0C44BD7CF1, Traes_4BL_4E3CBDE04, EPlTAEG00000005545, EPlTAEG00000003936, Traes_3DS_1CB366C38, Traes_2BL_8A069752E, Traes_5BS_0B653DCAE, Traes_2BL_D5FCF8120, Traes_2BS_38ADF005D,
EPlTAEG00000009385, EPlTAEG00000001849, Traes_1BS_AF17003EB, EPlTAEG00000006197, Traes_1DL_343091FB5, TRAES3BF081500050CFD_g, Traes_6AL_A56BC8D85, Traes_7BL_06BB92262, Traes_4AL_EC56C74D7, Traes_7AS_6FE3BE65D, Traes_5DL_F63E3A4BE, Traes_1DL_E0447D170, Traes_4BL_62355968B, Traes_6DS_B3BD3031B, Traes_6DS_98BC34937, Traes_6BS_31CAEDA02, Traes_4BL_0DE363839, Traes_5BL_0557FABF5, Traes_4DL_9FDBC1164, Traes_4DL_F9F77F619, Traes_4DS_9C2FD9F381, Traes_4BL_7305AF9C1, Traes_1DS_B5F4582B9, Traes_6DS_BC25BBB52, TRAES3BF110300030CFD_g,
Traes_3AL_4F0E54437, Traes_6AL_16F2C610A, Traes_5BL_686C04088, Traes_4DS_AB2BEFAB3, TRAES3BF043500060CFD_g, Traes_2BS_2FA63E59F, Traes_7AL_569D0BB1B, Traes_7DL_2A079DBC4, Traes_4DS_AFB7DD996, Traes_2BL_FF82E196C, Traes_6AS_5536BF1A6, EPlTAEG00000009353, Traes_1DS_293CE0027, EPlTAEG00000009400, Traes_5AL_2BC112305, Traes_2DS_26CD1BED7, Traes_4AS_E19D15897, Traes_5BL_4BD591B9A, Traes_4BS_180379032, Traes_6DL_BD1513D921, Traes_1DS_4E93288F8, Traes_2DS_9B97A4531, Traes_4BS_724E83690, Traes_1AS_0B9295A68, Traes_5DL_7CD048760,
Traes_2DL_EE27C8409, Traes_5DL_9824E97A8, Traes_5BL_C05A786BB, TRAES3BF023200020CFD_g, Traes_6DS_8CB5C0B1E, Traes_7DS_F257C0A3A, Traes_5AL_72929F651, Traes_5AL_2A4EDD9BC, Traes_1BS_5615CA520, Traes_5DL_B6357E275, Traes_1AS_F9C024A5D, Traes_2DS_31D0B7129, Traes_2AL_30C96B5F1, Traes_5BS_C088FFD8B, Traes_7DS_9964AFE16, Traes_7DL_00206A287, Traes_6AL_AA14A5373, Traes_7AL_378AC8E23, Traes_3AS_724E83690, Traes_6AS_84E7FEDB3, Traes_7BL_F79A89E60, TRAES3BF093700030CFD_g, Traes_6AL_37293D4A7, Traes_6AS_E71C497AB, Traes_6BS_00D344B61,
TRAES3BF036000170CFD_g, Traes_3DL_E0BAB0A8F, Traes_5DS_EDFAF1971, Traes_1AS_0988B4273, EPlTAEG00000007916, Traes_2DL_C589F34EC, Traes_1DL_A98895092, Traes_1BS_D3FD8CC9D, Traes_6DL_5AEB328FD, Traes_1BL_A0980046F, Traes_5DL_4A7B43697, Traes_4BL_F6A0E1CCB, Traes_2BL_23C161857, Traes_6DL_2BBE97178, EPlTAEG00000009345, Traes_2AL_39F789674, EPlTAEG00000006604, Traes_5BL_9FE55989B, Traes_2DS_FB16AB9A8, Traes_7DL_C69662E29, TRAES3BF045500090CFD_g, TRAES3BF003500030CFD_g, Traes_2DL_9DA71CB1C, EPlTAEG00000008514, Traes_4AS_45B416B25,
Traes_2AS_36F44A53A, Traes_5BS_BF7538EF0, Traes_2AL_6A59E3221, Traes_2BS_FAFC8B1D4, Traes_4AL_4DBFBAFCB, TRAES3BF036700020CFD_g, TRAES3BF075800020CFD_NCG, Traes_4AL_F0C65BAAE, Traes_5AL_6DC9D5334, Traes_2AL_189D6889B, Traes_7DS_4079CFD9B, Traes_6DS_84D2D8C15, Traes_6AL_86EE554C5, Traes_1BL_4D5B117F1, Traes_4BL_42B1EAD16, Traes_1DL_A0C209C4F, Traes_2AL_17232667E, Traes_4DS_298B8DDB6, Traes_4AS_3AD486B1A, Traes_2BS_5E7287209, TRAES3BF073300190CFD_g, Traes_7BS_01D1666F6, EPlTAEG00000004513, Traes_4BS_D5B5C14F6, Traes_5BL_D73B30487,
Traes_2BL_6F3D21EA7, Traes_4DL_B1EFA8FB3, Traes_6AS_B801EA659, Traes_4BL_9422485B3, Traes_2BS_9CB52FFC4, Traes_4AS_5E6DCF0BB, Traes_1BL_5004990B9, Traes_6DS_BC326EC16, Traes_4BS_9928BD91A, EPlTAEG00000007592, Traes_7DL_6D3662D48, Traes_1DS_7D4A9C238, Traes_3AS_D2C285A5E, EPlTAEG00000001027, Traes_7BL_669F52E39, Traes_4AS_690253587, Traes_2AL_4815AE4AA, Traes_1DL_42FD0EC43, Traes_2AL_9BA1F015F, Traes_7BS_986E03894, Traes_1DL_EFDDF3BAA, Traes_1BL_01F541217, EPlTAEG00000000952, Traes_1AL_ADBA062AE, Traes_5BL_29CC4827A,
Traes_6DS_689EA9035, TRAES3BF000400010CFD_g, Traes_4BS_1DCF82CB7, Traes_7DL_1D415A4CF, TRAES3BF072400010CFD_g, Traes_7AS_B5931DD25, Traes_6AS_703E0C392, Traes_6DL_237C26703, Traes_5DS_A4B840928, Traes_2BS_510E004C9, Traes_5AS_76C9E9E98, Traes_6AS_7A9A07B40, Traes_1AL_23DCDDCF1, Traes_5DS_3032E79B5, Traes_4AL_A0ED75A26, Traes_2AL_78BBDB906, Traes_1BL_94AD6D467, Traes_4BL_C8337C9F6, Traes_5BL_68CEFB937, Traes_2BS_D5CBDB1E8, Traes_2DS_64BD8DBC0, Traes_7AS_76670DCAB, Traes_7AL_47E292A21, EPlTAEG00000000357, Traes_5BL_34855A6CB,
Traes_7DL_9100E37EC, Traes_4AL_B953F3BFF, Traes_2BS_AD696A7EF, Traes_6AL_751C1A39D, Traes_2AS_DE74C38CD, Traes_5BS_9B355628D, Traes_7AS_683C52408, Traes_5DL_398615728, Traes_2AS_37BABCEC4, Traes_1AS_6D5C3AA87, Traes_6BS_780B196CE, Traes_4BS_37569EA13, Traes_2BL_832BDEC73, Traes_7DS_90951AFF4, Traes_7BL_0C27D0F89, Traes_5BL_E17ABC728, TRAES3BF270400010CFD_g, Traes_5DL_885A58CBA, Traes_6AL_0BCC7C4C8, Traes_5BL_06DB85856, Traes_5BL_9316FBA2C, Traes_4DL_3BEA40EE1, Traes_6AS_F46979266, Traes_4BL_10F325B7E, Traes_5AL_EAEA6AFDB,
Traes_1AS_5C54654DC, TRAES3BF040700040CFD_g, Traes_2DS_721623E22, Traes_2AL_92BE48D82, Traes_2DL_DE7B0CE74, Traes_5DL_0C15E31E6, TRAES3BF034800010CFD_g, Traes_2DS_C9A1B8A23, Traes_3DL_DB7E2489A, Traes_2AL_63673D843, TRAES3BF082100150CFD_g, Traes_6DL_442EE9D05, Traes_2AS_BA3589B63, Traes_7AS_2194F4C04, Traes_7DS_B03A6813A, Traes_7DL_8C06C3DAF, Traes_1BL_B22A6AD01, TRAES3BF061600050CFD_g, Traes_2AL_354FA4B47, Traes_5DL_13931F57D, Traes_7BS_9028FD9F8, Traes_4BL_AEA27F9BA, Traes_4DL_40DA73F99, Traes_1AL_1ECB80DAF, Traes_5BL_6264502EF,
Traes_5BS_A27D3FE30, Traes_7AS_D43C03BC6, TRAES3BF116200040CFD_g, Traes_1BL_D646A187D, EPlTAEG00000002301, Traes_1BS_397574C37, Traes_2BL_89749BD6C, Traes_2AL_2BFC0F129, Traes_6AL_D78FFF4E3, Traes_4DS_52558EEFD, TRAES3BF104900050CFD_g, Traes_2BL_9212477E8, Traes_6BS_8E2A127CE, Traes_2BL_76EE4692D, Traes_1BL_262B745D1, Traes_6BS_BEE0205A4, Traes_6AS_BF6B4581A1, Traes_5DS_6696F604C, Traes_5BL_3910B342A, Traes_2BS_A5292DE10, Traes_5AS_AB57A07C1, Traes_4DL_4798D0BBD, Traes_2AL_7EABAC855, Traes_5DL_E47CADCE3, TRAES3BF076600020CFD_g,
Traes_2AS_62FFF598C, Traes_6AL_FCF2BA48D, Traes_7AL_A4A389D0A, Traes_1DS_5026B1001, Traes_7DS_29650EE79, Traes_2DL_DD0D850BD, Traes_5DL_BFD22B015, Traes_4BL_65AB61144, Traes_3DL_77E4040F5, Traes_5BL_CC5BEE88D, TRAES3BF012400020CFD_g, Traes_4AL_C6DDF9820, Traes_4AL_482DD0464, Traes_2AS_46CE250F5, Traes_7DL_7B7ACB8BF, Traes_4BL_EFFA96D15, Traes_7AS_8FB9704D9, Traes_7AL_F2ACE1FA4, TRAES3BF152500020CFD_g, TRAES3BF068900010CFD_g, Traes_2AL_25AB78DA6, Traes_6BS_2858DDA68, TRAES3BF039600140CFD_g, Traes_1DS_7CE0DF4B4, Traes_7AL_C8548A225,
Traes_4DS_D3834A8D2, Traes_6DS_C59479AB5, TRAES3BF073500020CFD_g, Traes_4DL_51CE2632E, Traes_2BL_D48F5DDE61, Traes_5BL_ECFA95761, TRAES3BF098600050CFD_g, Traes_1DL_BAF5D8FA1, Traes_7BL_5BE94CD3E, Traes_5DL_8410302DB, Traes_5BL_33C4FE16E, Traes_5BL_3D4994647, Traes_2DL_433DBED51, TRAES3BF146000050CFD_g, Traes_7DL_B7DD81D8B, Traes_1AL_47D54EF1E, Traes_2DS_21DCFAB73, Traes_2DL_DF42118C5, Traes_4BS_30F2237B7, Traes_2AL_7181302A3, Traes_1BL_FEA84395F, Traes_1AL_DA0591A69, Traes_1AL_EBE83662A, Traes_6AS_0D50E58F7, Traes_4BS_F9C7C2530,
Traes_2DS_6DB53D06E, Traes_7DL_ACFCDB22C, Traes_7AL_9A816383E, Traes_7BL_F9978565D, Traes_2BS_3EF779D1A, Traes_2DL_4F5623EF3, TRAES3BF273600010CFD_NCG, Traes_7DL_DF97DD324, Traes_3DL_5454951D2, Traes_6BL_4F6F28E47, Traes_7DS_2B5A0953A, Traes_2AL_7D3F46E30, Traes_7DS_23A24DA87, Traes_6DL_DB3C9A55F, Traes_2BS_83A9E8E7A, Traes_2AL_2738F15B2, Traes_4DL_47988AE2B, EPlTAEG00000005229, Traes_2BL_E64A6FB70, Traes_5DL_5F223C713, Traes_2AS_D4BDFE8EC, Traes_4AL_1A8A51C25, Traes_6AS_1109D2127, Traes_1DL_138C30DAB, Traes_4DS_EC7A3F2F9,
Traes_7DS_F21D3B8F1, Traes_7BL_507B6328E, Traes_5DL_9336A786E, TRAES3BF026000020CFD_g, TRAES3BF091700010CFD_g, EPlTAEG00000006255, Traes_7BS_F4CFCDF52, EPlTAEG00000003758, Traes_2BS_5E3DB8CA9, Traes_5AL_A7ADAD5C1, Traes_2BL_DADAA7CC0, Traes_6DS_E657068B0, Traes_4BL_66ED55B9E, Traes_2AS_D0CC98BD2, Traes_1AL_91299CB97, Traes_6AL_B1963D0C6, Traes_5BL_8512C24F7, Traes_1AL_7D7864504, Traes_2BL_6CBFB240B, Traes_7DS_43B1D294B, Traes_6BS_4B40F6372, Traes_4AL_DFB6AF6AA, Traes_7AS_D15DC2558, Traes_6AL_076F8F21C, TRAES3BF114000030CFD_g,
Traes_7BL_D649CB378, EPlTAEG00000006028, Traes_2BL_AFB776DB6, TRAES3BF272500010CFD_g, Traes_6BL_A3176BBC7, Traes_4BS_7C4CA591A, Traes_4DS_1CFB686D9, Traes_4DS_589AA9AFD, Traes_7DL_6905A3A62, EPlTAEG00000009195, EPlTAEG00000008707, Traes_4DL_FDC11FF4E, EPlTAEG00000007703, Traes_3AL_2D2506693, EPlTAEG00000005357, Traes_2BL_408E05890, Traes_6DS_C9398DB9C, Traes_2AL_16C4A97031, Traes_4AS_A6817B55B, Traes_7DS_243FBD7FE, Traes_3AS_30CF6661C, Traes_3DL_429583AEC, EPlTAEG00000005324, Traes_3B_58CA17304, Traes_7DS_D648FA6A5,
EPlTAEG00000001674, Traes_1AL_C3AE6B128, Traes_4DL_2C27C34AF, Traes_6AL_477C798AB, Traes_6DL_4B727D3E7, Traes_7BL_49E66C0A8, TRAES3BF186700060CFD_g, Traes_2AL_79AFEB3FF, Traes_7DS_3F65CD448, Traes_6AS_0A93464E7, Traes_3B_E4896C4E9, Traes_4BL_DE8F6E229, Traes_5DL_03A93B409, Traes_4AS_5B2AD8285, Traes_6DL_915C4E5BF, TRAES3BF238600010CFD_g, TRAES3BF110200060CFD_g, Traes_1DS_C0BF6EC40, Traes_6DS_2593088B3, Traes_6DL_1B0F48A77, Traes_5DS_B6C7FAAB4, Traes_1AL_E1217EB7D, Traes_7AS_A10772390, Traes_7BL_7F0F09EF4, Traes_1AS_3CA8D36FB,
TRAES3BF048900190CFD_g, Traes_4AL_D95FB66D7, Traes_4AL_2F16E1F94, EPlTAEG00000009508, Traes_4AS_65C7FDFE9, Traes_6AS_646EA0D75, Traes_6AS_F98A046A4, TRAES3BF265000020CFD_g, Traes_6AS_3BAEA231B1, EPlTAEG00000002802, Traes_5DL_176D71CC5, Traes_2BL_E97474D26, Traes_2DL_BC7F606B9, Traes_5DL_0FB9EF885, Traes_1AL_EB5EF45AE, Traes_1BL_FF827FAE21, EPlTAEG00000010119, Traes_1DS_B0EC5B2B7, Traes_4DL_BA6AD151A, Traes_5AL_DD5A9EDF7, Traes_6BL_052AD72BB, Traes_4BS_09DB6752D, Traes_6BS_E2A9B8874, Traes_1BS_F917C13B7, Traes_7AS_A24367AD8,
Traes_2DL_6764663D8, EPlTAEG00000005961, Traes_3DS_C9823BB1B, Traes_4AS_FA4BBDBF9, Traes_5BL_BF98F80FD, Traes_7BS_FB6603A12, Traes_5DL_9A9DEA6BD, Traes_5BL_D08DBBCF91, Traes_6AS_FF978F899, Traes_4BL_CDAA64740, Traes_2AL_AA8161684, Traes_4AS_6D7CDA716, Traes_5DS_26F59F9A7, Traes_7BL_17313A070, Traes_4AL_C2DAF8C4F, Traes_4AL_AF23ECF39, Traes_3DL_1F8F15D72, Traes_1DL_7EF27C52F, Traes_1DS_A20A4E400, Traes_5BL_2B2033BE0, Traes_5BL_400181E02, Traes_1BL_EC9A57F9E, Traes_5AL_76853D2CB, Traes_3AS_DD21AD44C, EPlTAEG00000005829,
Traes_2DL_9618FA85A, EPlTAEG00000008669, EPlTAEG00000003502, Traes_7AS_724E83690, Traes_4AL_5DE43D655, Traes_2BS_CCD960BA7, Traes_5DL_9890F92E0, Traes_1DS_D4FB403C4, TRAES3BF112100020CFD_g, Traes_4BS_929BB66A2, Traes_2AL_4DD8859BB, Traes_4DL_1F9D2B0F2, Traes_5BL_C43CADB04, Traes_6AS_60F59A29B, Traes_1BL_EF514E313, Traes_2BL_8FED05903, EPlTAEG00000006500, Traes_5BL_AA00F9B3E, Traes_4AL_BB3B91394, Traes_4DS_05DEB5A63, Traes_7AS_9819F7C48, Traes_1BL_835B86EA6, Traes_3DL_0890A3BD5, Traes_7DS_823C9F06F, Traes_4DL_348E3117B,
Traes_4BL_FBEB828CD, TRAES3BF064500010CFD_g, Traes_6BS_45379C8FD, TRAES3BF067100010CFD_TG, Traes_7DS_BB0ADF07C, EPlTAEG00000001933, Traes_5DL_017B20CCA, Traes_7AS_0F7738049, Traes_2BL_E475B6AE6, Traes_4DL_41D054065, Traes_1BL_34B88BA0F, Traes_4DL_667576F5F, Traes_5DL_4CB64DF82, TRAES3BF104000020CFD_g, Traes_4DS_DA83A5E27, Traes_5DL_8FA3CC2F3, Traes_3AL_E4C860D31, Traes_7AS_A11CC26DB1, Traes_4BS_0C44BD7CF, Traes_4AL_BF13412D4
